Organism: Nymphaea colorata

Inferred computationally, by protein orthology, from the curated rice pathway; names of forms and residue numbers follow that pathway's proteins.

Steps in order:

Step 1: ATP phosphoribosyltransferase
PRPP + ATP => phosphoribosyl-ATP + PPi
Compartment: plastid stroma
Enzyme or catalyst: NC9G0172680, ATP phosphoribosyltransferase activity (EC 2.4.2.17)
Where:
  PRPP = 5-O-phosphono-alpha-D-ribofuranosyl diphosphate
  phosphoribosyl-ATP = 1-(5-phospho-D-ribosyl)-ATP
Leads to: step 2

Step 2: Phosphoribosyl-ATP pyrophosphatase
phosphoribosyl-ATP + H2O => PPi + phosphoribosyl-AMP
Compartment: plastid stroma
Enzyme or catalyst: NC1G0108380, phosphoribosyl-ATP diphosphatase activity (EC 3.6.1.31)
Where:
  phosphoribosyl-AMP = 1-(5-phospho-beta-D-ribosyl)-5'-AMP
Leads to: step 3

Step 3: Phosphoribosyl-AMP cyclohydrolase
phosphoribosyl-AMP + H2O => phosphoribosylformiminoAICAR-phosphate
Compartment: plastid stroma
Enzyme or catalyst: NC1G0108380, phosphoribosyl-AMP cyclohydrolase activity (EC 3.5.4.19)
Where:
  phosphoribosylformiminoAICAR-phosphate = 1-(5-phospho-beta-D-ribosyl)-5-[(5-phospho-beta-D-ribosylamino)methylideneamino]imidazole-4-carboxamide
Leads to: step 4

Step 4: N-(5'-phospho-D-ribosylformimino)-5-amino-1-(5''-phosphoribosyl)-4- imidazole carboxamide isomerase
phosphoribosylformiminoAICAR-phosphate => phosphoribulosylformimino-AICAR-P
Compartment: plastid stroma
Enzyme or catalyst: NC1G0111450, 1-(5-phosphoribosyl)-5-[(5-phosphoribosylamino)methylideneamino]imidazole-4-carboxamide isomerase activity (EC 5.3.1.16)
Where:
  phosphoribulosylformimino-AICAR-P = 5-[(5-phospho-1-deoxy-D-ribulos-1-ylimino)methylamino]-1-(5-phospho-beta-D-ribosyl)imidazole-4-carboxamide
Leads to: step 5

Step 5: Imidazoleglycerol phosphate synthase
phosphoribulosylformimino-AICAR-P + L-Gln => D-erythro-imidazole-glycerol-phosphate + L-Glu + AICAR
Compartment: plastid stroma
Enzyme or catalyst: NC1G0111450, pentosyltransferase activity (EC 2.4.2)
Where:
  L-Gln = L-glutamine zwitterion
  D-erythro-imidazole-glycerol-phosphate = D-erythro-1-(imidazol-4-yl)glycerol 3-phosphate
  L-Glu = L-glutamate(1-)
  AICAR = 5-amino-1-(5-phospho-D-ribosyl)imidazole-4-carboxamide(2-)
Leads to: step 6

Step 6: Imidazoleglycerol-phosphate dehydratase
D-erythro-imidazole-glycerol-phosphate => imidazole acetol-phosphate + H2O
Compartment: plastid stroma
Enzyme or catalyst: NC2G0055010, imidazoleglycerol-phosphate dehydratase activity (EC 4.2.1.19)
Where:
  imidazole acetol-phosphate = 3-(imidazol-4-yl)-2-oxopropyl dihydrogen phosphate
Leads to: step 7

Step 7: Histidinol-phosphate aminotransferase
imidazole acetol-phosphate + L-Glu => L-histidinol-phosphate + 2OG
Compartment: plastid stroma
Enzyme or catalyst: NC13G0195960, L-histidinol-phosphate:2-oxoglutarate transaminase activity (EC 2.6.1.9)
Where:
  2OG = 2-oxoglutarate(2-)
Leads to: step 8

Step 8: Histidinol-phosphatase
L-histidinol-phosphate + H2O => L-histidinol + Pi
Compartment: plastid stroma
Enzyme or catalyst: NC2G0009900, histidinol-phosphatase activity (EC 3.1.3.15)
Leads to: step 9

Step 9: Histidinol dehydrogenase
L-histidinol + NAD+ => NADH + L-histidinal
Compartment: plastid stroma
Enzyme or catalyst: NC1G0135770, histidinol dehydrogenase activity (EC 1.1.1.23)
Leads to: step 10

Step 10: Histidinol dehydrogenase
NAD+ [plastid stroma] + H2O [plastid stroma] + L-histidinal [plastid stroma] => L-His [cytosol] + NADH [plastid stroma]
Enzyme or catalyst: NC1G0135770 [plastid stroma], histidinol dehydrogenase activity (EC 1.1.1.23)
Where:
  L-His = L-histidine zwitterion

Participating genes (7): NC13G0195960, NC1G0108380, NC1G0111450, NC1G0135770, NC2G0009900, NC2G0055010, NC9G0172680

Pathway: Histidine biosynthesis I
Plant Reactome R-NCO-1119509; GO: L-histidine biosynthetic process (GO:0000105)

Parent pathway: Amino acid biosynthesis